Pathway: Lipoic acid metabolism - Xenorhabdus doucetiae
KEGG pathway xdo00785
Organism: Xenorhabdus doucetiae (Prokaryotes > Bacteria > Enterobacteria > Xenorhabdus)
Projected from a reference pathway through KEGG orthologs, so not all of it need apply to this organism.
Class: Metabolism > Metabolism of cofactors and vitamins

Pyruvate oxidation, pyruvate => acetyl-CoA (module M00307, complete in this genome)
Step 1: Pyruvate + Thiamin diphosphate => 2-(alpha-Hydroxyethyl)thiamine diphosphate. Pyruvate + Thiamin diphosphate <=> 2-(alpha-Hydroxyethyl)thiamine diphosphate + CO2 (R00014, EC 1.2.4.1). Catalysed by pyruvate dehydrogenase E1 component: aceE (XDD1_2996).
Step 2: 2-(alpha-Hydroxyethyl)thiamine diphosphate + Enzyme N6-(lipoyl)lysine <=> [Dihydrolipoyllysine-residue acetyltransferase] S-acetyldihydrolipoyllysine + Thiamin diphosphate (R03270, EC 1.2.4.1). Catalysed by pyruvate dehydrogenase E1 component: aceE.
Step 3: [Dihydrolipoyllysine-residue acetyltransferase] S-acetyldihydrolipoyllysine => Acetyl-CoA + Enzyme N6-(dihydrolipoyl)lysine. Acetyl-CoA + Enzyme N6-(dihydrolipoyl)lysine <=> CoA + [Dihydrolipoyllysine-residue acetyltransferase] S-acetyldihydrolipoyllysine (R02569, EC 2.3.1.12). Catalysed by pyruvate dehydrogenase E2 component (dihydrolipoyllysine-residue acetyltransferase): aceF (XDD1_2995).
  Alternative to steps 1-3: Pyruvate => Acetyl-CoA. Pyruvate + CoA + NAD+ <=> Acetyl-CoA + CO2 + NADH + H+ (R00209, EC 1.2.1.104). Catalysed by pyruvate dehydrogenase E1 component: aceE; dihydrolipoyl dehydrogenase: lpdA (XDD1_2994); pyruvate dehydrogenase E2 component (dihydrolipoyllysine-residue acetyltransferase): aceF.
Step 4: Enzyme N6-(dihydrolipoyl)lysine <=> Enzyme N6-(lipoyl)lysine. Enzyme N6-(dihydrolipoyl)lysine + NAD+ <=> Enzyme N6-(lipoyl)lysine + NADH + H+ (R07618, EC 1.8.1.4). Catalysed by dihydrolipoyl dehydrogenase: lpdA.

Lipoic acid biosynthesis, plants and bacteria, octanoyl-ACP => dihydrolipoyl-E2/H (module M00881, complete in this genome)
Step 1: Octanoyl-[acp] => [Lipoyl-carrier protein E2]-N6-octanoyl-L-lysine. Octanoyl-[acp] + Lipoyl-carrier protein E2 <=> [Lipoyl-carrier protein E2]-N6-octanoyl-L-lysine + Acyl-carrier protein (R12427, EC 2.3.1.181). Catalysed by lipoyl(octanoyl) transferase: lipB (XDD1_1263).
Step 2: [Lipoyl-carrier protein E2]-N6-octanoyl-L-lysine => Enzyme N6-(dihydrolipoyl)lysine. [Lipoyl-carrier protein E2]-N6-octanoyl-L-lysine + [Fe-S] cluster scaffold protein carrying a [4Fe-4S]2+ cluster + 2 S-Adenosyl-L-methionine + 2 Reduced [2Fe-2S] ferredoxin + 8 H+ <=> Enzyme N6-(dihydrolipoyl)lysine + [Fe-S] cluster scaffold protein + 2 Hydrogen sulfide + 4 Fe2+ + 2 L-Methionine + 2 5'-Deoxyadenosine + 2 Oxidized [2Fe-2S] ferredoxin (R12423, EC 2.8.1.8). Catalysed by lipoyl synthase: lipA (XDD1_1262).
Step 3: From the substrate of step 1: Octanoyl-[acp] => [Glycine cleavage system H]-N6-octanoyl-L-lysine. Octanoyl-[acp] + Glycine cleavage system H <=> [Glycine cleavage system H]-N6-octanoyl-L-lysine + Acyl-carrier protein (R12428, EC 2.3.1.181). Catalysed by lipoyl(octanoyl) transferase: lipB.
Step 4: [Glycine cleavage system H]-N6-octanoyl-L-lysine => Dihydrolipoylprotein. [Glycine cleavage system H]-N6-octanoyl-L-lysine + [Fe-S] cluster scaffold protein carrying a [4Fe-4S]2+ cluster + 2 S-Adenosyl-L-methionine + 2 Reduced [2Fe-2S] ferredoxin + 8 H+ <=> Dihydrolipoylprotein + [Fe-S] cluster scaffold protein + 2 Hydrogen sulfide + 4 Fe2+ + 2 L-Methionine + 2 5'-Deoxyadenosine + 2 Oxidized [2Fe-2S] ferredoxin (R12424, EC 2.8.1.8). Catalysed by lipoyl synthase: lipA.

Glycine cleavage system (module M00621, complete in this genome)
Step 1: Glycine + Lipoylprotein <=> [Protein]-S8-aminomethyldihydrolipoyllysine + CO2 (R03425, EC 1.4.4.2). Catalysed by glycine cleavage system P protein (glycine dehydrogenase): gcvP (XDD1_2972).
Step 2: [Protein]-S8-aminomethyldihydrolipoyllysine + Tetrahydrofolate <=> Dihydrolipoylprotein + 5,10-Methylenetetrahydrofolate + Ammonia (R04125, EC 2.1.2.10). Catalysed by glycine cleavage system T protein (aminomethyltransferase): gcvT (XDD1_2974).
Step 3: Dihydrolipoylprotein <=> Lipoylprotein. Dihydrolipoylprotein + NAD+ <=> Lipoylprotein + NADH + H+ (R03815, EC 1.8.1.4). Catalysed by dihydrolipoyl dehydrogenase: lpdA.
Step 4: From the substrate of step 2: Glycine + Tetrahydrofolate => Ammonia + 5,10-Methylenetetrahydrofolate. Glycine + Tetrahydrofolate + NAD+ <=> 5,10-Methylenetetrahydrofolate + Ammonia + CO2 + NADH + H+ (R01221, EC 1.4.1.27). Catalysed by glycine cleavage system P protein (glycine dehydrogenase): gcvP; dihydrolipoyl dehydrogenase: lpdA; glycine cleavage system T protein (aminomethyltransferase): gcvT; glycine cleavage system H protein: gcvH (XDD1_2973).

Further reactions
  2-Oxoglutarate + Thiamin diphosphate => 3-Carboxy-1-hydroxypropyl-ThPP. 2-Oxoglutarate + Thiamin diphosphate <=> 3-Carboxy-1-hydroxypropyl-ThPP + CO2 (R00621, EC 1.2.4.2). Catalysed by 2-oxoglutarate dehydrogenase E1 component: sucA (XDD1_1342).
  3-Carboxy-1-hydroxypropyl-ThPP + Enzyme N6-(lipoyl)lysine <=> [Dihydrolipoyllysine-residue succinyltransferase] S-succinyldihydrolipoyllysine + Thiamin diphosphate (R03316, EC 1.2.4.2). Catalysed by 2-oxoglutarate dehydrogenase E1 component: sucA.
  [Dihydrolipoyllysine-residue succinyltransferase] S-glutaryldihydrolipoyllysine => Enzyme N6-(dihydrolipoyl)lysine + Glutaryl-CoA. Glutaryl-CoA + Enzyme N6-(dihydrolipoyl)lysine <=> CoA + [Dihydrolipoyllysine-residue succinyltransferase] S-glutaryldihydrolipoyllysine (R02571, EC 2.3.1.61). Catalysed by 2-oxoglutarate dehydrogenase E2 component (dihydrolipoamide succinyltransferase): sucB (XDD1_1343).
  [Dihydrolipoyllysine-residue succinyltransferase] S-succinyldihydrolipoyllysine => Succinyl-CoA + Enzyme N6-(dihydrolipoyl)lysine. Succinyl-CoA + Enzyme N6-(dihydrolipoyl)lysine <=> CoA + [Dihydrolipoyllysine-residue succinyltransferase] S-succinyldihydrolipoyllysine (R02570, EC 2.3.1.61). Catalysed by 2-oxoglutarate dehydrogenase E2 component (dihydrolipoamide succinyltransferase): sucB.

Modules complete in this genome
  Glycine cleavage system (M00621)
  Pyruvate oxidation, pyruvate => acetyl-CoA (M00307)
  Lipoic acid biosynthesis, plants and bacteria, octanoyl-ACP => dihydrolipoyl-E2/H (M00881)
